Drought escape (DE) via ABA-dependent pathway

Organism: Medicago truncatula
Source: Plant Reactome R-MTR-9928995

Inferred computationally, by protein orthology, from the curated rice pathway; names of forms and residue numbers follow that pathway's proteins.

Part of: Mild drought

Steps (the source gives no order; links and order are inferred where one step's product is used by another):

1. Expression of bZIP23 (ABA-dependent)
Outputs: Homologues of OsAREB8
Compartment: nucleoplasm
Activated by: ABA
Where:
  Homologues of OsAREB8 = any of LOC11435200, LOC11446220
  ABA = (+)-abscisate
Leads to: step 2

2. Expression of TOC1 (ABA-dependent)
Outputs: Homologues of TOC1
Compartment: nucleoplasm
Activated by: Homologues of OsAREB8
Where:
  Homologues of TOC1 = any of LOC25488813, LOC25493836

3. Expression of Ehd2 (ABA-dependent)
Outputs: LOC112420472
Compartment: nucleoplasm

4. Expression of PhyB (ABA-dependent)
Outputs: LOC11420025
Compartment: nucleoplasm
Inhibitors (-): ABA

Participating genes (6): LOC112420472, LOC11420025, LOC11435200, LOC11446220, LOC25488813, LOC25493836